Vesicle trafficking > post-Golgi trafficking > vesicle tethering > RAB-GTPase membrane association
Salvia bowleyana, MapMan bin assignment (PLAZA 5.0)

Identifier: 22.3.4.4
Parent bin: Vesicle trafficking > post-Golgi trafficking > vesicle tethering
Child terms with annotated genes: Vesicle trafficking > post-Golgi trafficking > vesicle tethering > RAB-GTPase membrane association > RAB-GTPase geranylgeranyltransferase (RGT) complex (3); Vesicle trafficking > post-Golgi trafficking > vesicle tethering > RAB-GTPase membrane association > RAB-GTPase GDP-dissociation inhibitor (RAB-GDI) (3); Vesicle trafficking > post-Golgi trafficking > vesicle tethering > RAB-GTPase membrane association > RAB-GDI displacement factor (GDF) activities (14)

Vesicle trafficking > post-Golgi trafficking > vesicle tethering > RAB-GTPase membrane association > RAB-GTPase geranylgeranyltransferase (RGT) complex (3):
SalBow3G2878, SalBow4G1793, SalBow4G2331

Vesicle trafficking > post-Golgi trafficking > vesicle tethering > RAB-GTPase membrane association > RAB-GTPase GDP-dissociation inhibitor (RAB-GDI) (3):
SalBow6G6883, SalBow6G6326, SalBow6G0977

Vesicle trafficking > post-Golgi trafficking > vesicle tethering > RAB-GTPase membrane association > RAB-GDI displacement factor (GDF) activities (14):
- SalBow5G4168
- SalBow5G2076
- SalBow3G2664
- SalBow5G2082
- SalBow2G3586
- SalBow8G0363
- SalBow7G3972
- SalBow4G2947
- SalBow6G6172
- SalBow4G0992
- SalBow5G2615
- SalBow4G2358
- SalBow8G0133
- SalBow8G4458
